A KEGG organism pathway
Organism: Sinocyclocheilus anshuiensis (Eukaryotes > Animals > Fishes > Cypriniformes)
Derived from the reference map by orthology, which does not show that the pathway is active here.

Reaction sequence 1
1) Dolichyl phosphate => N-Acetyl-D-glucosaminyldiphosphodolichol. UDP-N-acetyl-alpha-D-glucosamine + Dolichyl phosphate <=> UMP + N-Acetyl-D-glucosaminyldiphosphodolichol (R05969, EC 2.7.8.15). Catalysed by UDP-N-acetylglucosamine--dolichyl-phosphate N-acetylglucosaminephosphotransferase: 107662994, dpagt1 (107677446).
2) N-Acetyl-D-glucosaminyldiphosphodolichol => N,N'-Chitobiosyldiphosphodolichol. UDP-N-acetyl-D-glucosamine + N-Acetyl-D-glucosaminyldiphosphodolichol <=> UDP + N,N'-Chitobiosyldiphosphodolichol (R05970, EC 2.4.1.141). Catalysed by beta-1,4-N-acetylglucosaminyltransferase: 107658079, 107660770, 107661429, 107661739; beta-1,4-N-acetylglucosaminyltransferase: 107657751, 107677209.
3) N,N'-Chitobiosyldiphosphodolichol => (GlcNAc)2 (Man)1 (PP-Dol)1. GDP-D-mannose + N,N'-Chitobiosyldiphosphodolichol <=> GDP + G00003 (R05972, EC 2.4.1.142). Catalysed by beta-1,4-mannosyltransferase: 107680860, 107690237.
4) (GlcNAc)2 (Man)1 (PP-Dol)1 => (GlcNAc)2 (Man)2 (PP-Dol)1. GDP-D-mannose + G00003 <=> GDP + G00004 (R05973, EC 2.4.1.132). Catalysed by alpha-1,3/alpha-1,6-mannosyltransferase: 107657723, 107687815.
5) (GlcNAc)2 (Man)2 (PP-Dol)1 => (GlcNAc)2 (Man)3 (PP-Dol)1. GDP-D-mannose + G00004 <=> GDP + G00005 (R06238, EC 2.4.1.257). Catalysed by alpha-1,3/alpha-1,6-mannosyltransferase: 107657723, 107687815.
6) (GlcNAc)2 (Man)3 (PP-Dol)1 => (GlcNAc)2 (Man)4 (PP-Dol)1. G00005 + GDP-D-mannose <=> G10526 + GDP (R06127, EC 2.4.1.131). Catalysed by alpha-1,2-mannosyltransferase: 107654269, 107705036.
7) (GlcNAc)2 (Man)4 (PP-Dol)1 => (GlcNAc)2 (Man)5 (PP-Dol)1. G10526 + GDP-D-mannose <=> G00006 + GDP (R06128, EC 2.4.1.131). Catalysed by alpha-1,2-mannosyltransferase: 107654269, 107705036.
8) (GlcNAc)2 (Man)5 (PP-Dol)1 => (GlcNAc)2 (Man)6 (PP-Dol)1. Dolichyl phosphate D-mannose + G00006 <=> Dolichyl phosphate + G10595 (R06258, EC 2.4.1.258). Catalysed by alpha-1,3-mannosyltransferase: 107660011, alg3 (107692886).
9) (GlcNAc)2 (Man)6 (PP-Dol)1 => (GlcNAc)2 (Man)7 (PP-Dol)1. Dolichyl phosphate D-mannose + G10595 <=> Dolichyl phosphate + G10596 (R06259, EC 2.4.1.259). Catalysed by alpha-1,2-mannosyltransferase: alg9 (107663757), 107691744.
10) (GlcNAc)2 (Man)7 (PP-Dol)1 => (GlcNAc)2 (Man)8 (PP-Dol)1. Dolichyl phosphate D-mannose + G10596 <=> Dolichyl phosphate + G10597 (R06260, EC 2.4.1.260). Catalysed by alpha-1,6-mannosyltransferase: alg12 (107699370).
11) (GlcNAc)2 (Man)8 (PP-Dol)1 => (GlcNAc)2 (Man)9 (PP-Dol)1. Dolichyl phosphate D-mannose + G10597 <=> Dolichyl phosphate + G00007 (R06261, EC 2.4.1.261). Catalysed by alpha-1,2-mannosyltransferase: alg9, 107691744.
12) From the substrate of step 1: Dolichyl phosphate => Dolichyl beta-D-glucosyl phosphate. UDP-glucose + Dolichyl phosphate <=> UDP + Dolichyl beta-D-glucosyl phosphate (R01005, EC 2.4.1.117). Catalysed by dolichyl-phosphate beta-glucosyltransferase: alg5 (107686163), 107697411.
13) Dolichyl beta-D-glucosyl phosphate + (GlcNAc)2 (Man)9 (PP-Dol)1 => (Glc)1 (GlcNAc)2 (Man)9 (PP-Dol)1. Dolichyl D-glucosyl phosphate + G00007 <=> Dolichyl phosphate + G10598 (R06262, EC 2.4.1.267). Catalysed by alpha-1,3-glucosyltransferase: 107692382, 107704515.
14) (Glc)1 (GlcNAc)2 (Man)9 (PP-Dol)1 => (Glc)2 (GlcNAc)2 (Man)9 (PP-Dol)1. Dolichyl D-glucosyl phosphate + G10598 <=> Dolichyl phosphate + G10599 (R06263, EC 2.4.1.265). Catalysed by alpha-1,3-glucosyltransferase: 107703477.
15) (Glc)2 (GlcNAc)2 (Man)9 (PP-Dol)1 => (Glc)3 (GlcNAc)2 (Man)9 (PP-Dol)1. Dolichyl D-glucosyl phosphate + G10599 <=> Dolichyl phosphate + G00008 (R06264, EC 2.4.1.256). Catalysed by alpha-1,2-glucosyltransferase: 107666210, 107689747.

Reaction sequence 2
1) (GlcNAc)3 (Man)5 (Asn)1 => (GlcNAc)3 (Man)3 (Asn)1. G00013 + 2 H2O <=> G00014 + 2 alpha-D-Mannose (R05984, EC 3.2.1.114). Catalysed by alpha-mannosidase II: 107663767, 107670215, man2a2 (107673231), man2a1 (107691725).
2) (GlcNAc)3 (Man)3 (Asn)1 => (GlcNAc)4 (Man)3 (Asn)1. UDP-N-acetyl-D-glucosamine + G00014 <=> UDP + G00015 (R05985, EC 2.4.1.143). Catalysed by alpha-1,6-mannosyl-glycoprotein beta-1,2-N-acetylglucosaminyltransferase: 107669415, 107704049, mgat2 (107704350), 107704380.
3) (GlcNAc)4 (Man)3 (Asn)1 => (GlcNAc)5 (Man)3 (Asn)1. UDP-N-acetyl-D-glucosamine + G00015 <=> UDP + G00019 (R05986, EC 2.4.1.144). Catalysed by beta-1,4-mannosyl-glycoprotein beta-1,4-N-acetylglucosaminyltransferase: 107666705, 107672118, mgat3 (107676726), 107695120.
4) From the product of step 2: (GlcNAc)4 (Man)3 (Asn)1 => (GlcNAc)5 (Man)3 (Asn)1. UDP-N-acetyl-D-glucosamine + G00015 <=> UDP + G00020 (R05987, EC 2.4.1.145). Catalysed by alpha-1,3-mannosylglycoprotein beta-1,4-N-acetylglucosaminyltransferase A/B: 107667462, 107668581, mgat4b (107676446), 107676492, 107680635, mgat4a (107688736).
5) (GlcNAc)5 (Man)3 (Asn)1 => (GlcNAc)6 (Man)3 (Asn)1. UDP-N-acetyl-D-glucosamine + G00020 <=> UDP + G00021 (R05991, EC 2.4.1.155). Catalysed by alpha-1,3(6)-mannosylglycoprotein beta-1,6-N-acetyl-glucosaminyltransferase: 107653587, 107663499; mannosyl alpha-1,6-glycoprotein beta-1,6-N-acetyl-glucosaminyltransferase, isozyme B: mgat5b (107684593).
6) (GlcNAc)6 (Man)3 (Asn)1 => (GlcNAc)7 (Man)3 (Asn)1. UDP-N-acetyl-D-glucosamine + G00021 <=> UDP + G00022 (R05992, EC 2.4.1.201). Catalysed by alpha-1,3-mannosylglycoprotein beta-1,4-N-acetylglucosaminyltransferase C: 107672194, 107673483, mgat4c (107686247), 107697032.
7) From the product of step 2: (GlcNAc)4 (Man)3 (Asn)1 => Core fucose. GDP-L-fucose + G00015 <=> GDP + Core fucose (R05988, EC 2.4.1.68). Catalysed by glycoprotein 6-alpha-L-fucosyltransferase: 107669464, fut8a (107674109), 107697788.
8) Core fucose => (Gal)2 (GlcNAc)4 (LFuc)1 (Man)3 (Asn)1. 2 UDP-D-galactose + Core fucose <=> 2 UDP + G00017 (R05989, EC 2.4.1.38). Catalysed by beta-1,4-galactosyltransferase 1: 107665944, 107677371, 107692709, 107697619; beta-1,4-galactosyltransferase 2: 107657457, 107700994; beta-1,4-galactosyltransferase 3: 107666799, 107668306, 107672040, 107699583.
9) (Gal)2 (GlcNAc)4 (LFuc)1 (Man)3 (Asn)1 => DS 3. 2 CMP-N-acetylneuraminate + G00017 <=> 2 CMP + DS 3 (R05990, EC 2.4.3.1). Catalysed by beta-galactoside alpha-2,6-sialyltransferase (sialyltransferase 1): 107667425.

Reaction sequence 3
1) (Glc)3 (GlcNAc)2 (Man)9 (Asn)1 => (Glc)2 (GlcNAc)2 (Man)9 (Asn)1. H2O + G00009 <=> beta-D-Glucose + G00171 (R05979, EC 3.2.1.106). Catalysed by mannosyl-oligosaccharide glucosidase: 107689467, 107692169.
2) (Glc)2 (GlcNAc)2 (Man)9 (Asn)1 => (Glc)1 (GlcNAc)2 (Man)9 (Asn)1. H2O + G00171 <=> D-Glucose + G00010 (R05980, EC 3.2.1.207). Catalysed by mannosyl-oligosaccharide alpha-1,3-glucosidase: 107662060, 107676501, 107680629, 107702959.
3) (Glc)1 (GlcNAc)2 (Man)9 (Asn)1 => (GlcNAc)2 (Man)9 (Asn)1. H2O + G00010 <=> D-Glucose + G00011 (R05981, EC 3.2.1.207). Catalysed by mannosyl-oligosaccharide alpha-1,3-glucosidase: 107662060, 107676501, 107680629, 107702959.
4) (GlcNAc)2 (Man)9 (Asn)1 => (GlcNAc)2 (Man)8 (Asn)1. H2O + G00011 <=> D-Mannose + G10694 (R06722, EC 3.2.1.209). Catalysed by endoplasmic reticulum Man9GlcNAc2 1,2-alpha-mannosidase: 107661470, 107681241, 107690671, 107692283.
5) (GlcNAc)2 (Man)8 (Asn)1 => (GlcNAc)2 (Man)5 (Asn)1. G10694 + 3 H2O <=> G00012 + 3 D-Mannose (R12479, EC 3.2.1.113). Catalysed by mannosyl-oligosaccharide alpha-1,2-mannosidase: 107658234, 107665908, 107668846, man1a1 (107678845), man1c1 (107688186), 107697158.

Further reactions
(Glc)3 (GlcNAc)2 (Man)9 (PP-Dol)1 + Protein asparagine => Dolichyl diphosphate + (Glc)3 (GlcNAc)2 (Man)9 (Asn)1. Protein asparagine + G00008 <=> Dolichyl diphosphate + G00009 (R05976, EC 2.4.99.18). Catalysed by dolichyl-diphosphooligosaccharide---protein glycosyltransferase subunit 4: ost4 (107680821); dolichyl-diphosphooligosaccharide---protein glycosyltransferase: stt3a (107653713), 107666808, 107668300, 107679507, 107694749; dolichyl-diphosphooligosaccharide---protein glycosyltransferase subunit 1 (ribophorin I): 107680451, rpn1 (107699351); dolichyl-diphosphooligosaccharide---protein glycosyltransferase subunit 2 (ribophorin II): rpn2 (107658644), 107669003; dolichyl-diphosphooligosaccharide---protein glycosyltransferase subunit DAD1/OST2: dad1 (107663540), 107687594; dolichyl-diphosphooligosaccharide---protein glycosyltransferase subunit DDOST/WBP1: 107673085, 107687429; dolichyl-diphosphooligosaccharide---protein glycosyltransferase subunit MAGT1/TUSC3: tusc3 (107656570), 107663087, 107689142, 107702329; oligosaccharyltransferase complex subunit OSTC: 107654662, ostc (107702210); transmembrane protein 258: 107655160, 107674840; dolichyl-diphosphooligosaccharide--protein glycosyltransferase subunit KCP2: 107657636, krtcap2 (107699483).
Dolichol => Dolichyl phosphate. CTP + Dolichol <=> CDP + Dolichyl phosphate (R01018, EC 2.7.1.108). Catalysed by dolichol kinase: 107661635, 107675814.
GDP-mannose + Dolichyl phosphate => Dolichyl phosphate D-mannose. GDP-mannose + Dolichyl phosphate <=> GDP + Dolichyl phosphate D-mannose (R01009, EC 2.4.1.83). Catalysed by dolichol-phosphate mannosyltransferase: 107671953, 107699600; dolichol phosphate-mannose biosynthesis regulatory protein: 107664400; dolichol-phosphate mannosyltransferase subunit 3: 107693280.
(GlcNAc)2 (Man)5 (Asn)1 => (GlcNAc)3 (Man)5 (Asn)1. UDP-N-acetyl-D-glucosamine + G00012 <=> UDP + G00013 (R05983, EC 2.4.1.101). Catalysed by alpha-1,3-mannosyl-glycoprotein beta-1,2-N-acetylglucosaminyltransferase: 107677460, 107694344, mgat1a (107704759).
Dolichyl diphosphate => Dolichyl phosphate. Dolichyl diphosphate + H2O <=> Dolichyl phosphate + Orthophosphate (R01004, EC 3.6.1.43). Catalysed by dolichyldiphosphatase: 107661560, dolpp1 (107675811).
Polyprenol => Dolichol. Dolichol + NADP+ <=> Polyprenol + NADPH + H+ (R12299, EC 1.3.1.94). Catalysed by 3-oxo-5-alpha-steroid 4-dehydrogenase 3 / polyprenol reductase: 107665336, 107683999.
Polyprenol => ditrans,polycis-Polyprenal. Polyprenol + NAD+ <=> ditrans,polycis-Polyprenal + NADH + H+ (R13402, EC 1.1.1.441). Catalysed by polyprenol dehydrogenase [NAD(P)H]: 107654744, 107691604.
ditrans,polycis-Polyprenal => Dolichal. Dolichal + NADP+ <=> ditrans,polycis-Polyprenal + NADPH + H+ (R13444, EC 1.3.1.94). Catalysed by 3-oxo-5-alpha-steroid 4-dehydrogenase 3 / polyprenol reductase: 107665336, 107683999.
Dolichal => Dolichol. Dolichol + NADP+ <=> Dolichal + NADPH + H+ (R13403, EC 1.1.1.441). Catalysed by polyprenol dehydrogenase [NAD(P)H]: 107654744, 107691604.

Interactions and regulation (reference wiring, genes placed by orthology)
Key: -> activation, -| inhibition, => induced expression, =| repressed expression, --- binding, -+- dissociation, ..> indirect effect, -/- lost interaction, ... state change.
107661470 [MAN1B] group (107661470 [MAN1B], 107681241 [MAN1B], 107690671 [MAN1B], 107692283 [MAN1B]) is linked to man1a1 group (man1a1, man1c1, 107658234 [MAN1A_C], 107665908 [MAN1A_C], 107668846 [MAN1A_C], 107697158 [MAN1A_C]) (relation type not given)
man1a1 group is linked to mgat1a/107677460 [MGAT1]/107694344 [MGAT1] (relation type not given)

Other genes on the map
107676409: beta-galactoside alpha-2,6-sialyltransferase 2 [K00779; EC 2.4.3.1]
107677626: beta-galactoside alpha-2,6-sialyltransferase 2-like [K00779; EC 2.4.3.1]
107688722: beta-galactoside alpha-2,6-sialyltransferase 2-like isoform X1 [K00779; EC 2.4.3.1]
107688830: beta-galactoside alpha-2,6-sialyltransferase 2-like [K00779; EC 2.4.3.1]

Name of this pathway: N-Glycan biosynthesis - Sinocyclocheilus anshuiensis
KEGG pathway sanh00510
Class: Metabolism > Glycan biosynthesis and metabolism

N-glycans or asparagine-linked glycans are major constituents of glycoproteins in eukaryotes. N-glycans are covalently attached to asparagine with the consensus sequence of Asn-X-Ser/Thr by an N-glycosidic bond, GlcNAc b1- Asn. Biosynthesis of N-glycans begins on the cytoplasmic face of the ER membrane with the transferase reaction of UDP-GlcNAc and the lipid-like precursor P-Dol (dolichol phosphate) to generate GlcNAc a1- PP-Dol. After sequential addition of monosaccharides by ALG glycosyltransferases, the N-glycan precursor is attached by the OST (oligosaccharyltransferase) complex to the polypeptide chain that is being synthesized and translocated through the ER membrane. The protein-bound N-glycan precursor is subsequently trimmed, extended, and modified in the ER and Golgi by a complex series of reactions catalyzed by membrane-bound glycosidases and glycosyltransferases. N-glycans thus synthesized are classified into three types: high-mannose type, complex type, and hybrid type. Defects in N-glycan biosynthesis lead to a variety of human diseases known as congenital disorders of glycosylation.

Modules complete in this genome
N-glycan precursor biosynthesis (M00055)
N-glycosylation by oligosaccharyltransferase (M00072)
N-glycan precursor trimming (M00073)
N-glycan biosynthesis, complex type (M00075)
